A KEGG organism pathway
Organism: Rathayibacter toxicus WAC3373 (Prokaryotes > Bacteria > Actinomycetota > Rathayibacter)
Genes are placed on KEGG's reference pathway by orthology. The organism may not use every step.

[Reactions]
* L-Methionine => S-Adenosyl-L-methionine. Orthophosphate + Diphosphate + S-Adenosyl-L-methionine <=> ATP + L-Methionine + H2O (R00177, EC 2.5.1.6). Catalysed by S-adenosylmethionine synthetase: APU90_10055.
* cis-beta-D-Glucosyl-2-hydroxycinnamate => cis-2-Hydroxycinnamate. cis-beta-D-Glucosyl-2-hydroxycinnamate + H2O <=> cis-2-Hydroxycinnamate + D-Glucose (R04998, EC 3.2.1.21). Catalysed by beta-glucosidase: APU90_04085.

This pathway is Biosynthesis of various plant secondary metabolites - Rathayibacter toxicus WAC3373.
KEGG pathway rtc00999
Class: Metabolism > Biosynthesis of other secondary metabolites
